A KEGG organism pathway
Organism: Halogeometricum borinquense (Prokaryotes > Archaea > Methanobacteriota > Halogeometricum)
Projected from a reference pathway through KEGG orthologs, so not all of it need apply to this organism.

## Genes
  Hbor_03170: 16S ribosomal RNA [K01977]
  Hbor_14670: 16S ribosomal RNA [K01977]
  Hbor_03190: 23S ribosomal RNA [K01980]
  Hbor_14650: 23S ribosomal RNA [K01980]
  Hbor_03200: 5S ribosomal RNA [K01985]
  Hbor_14640: 5S ribosomal RNA [K01985]
  Hbor_20960: SSU ribosomal protein S3AE [K02984]
  Hbor_10350: SSU ribosomal protein S4E [K02987]
  Hbor_03790: SSU ribosomal protein S6E [K02991]
  Hbor_08040: SSU ribosomal protein S8E [K02995]
  Hbor_11080: SSU ribosomal protein S17E [K02962]
  Hbor_04600: SSU ribosomal protein S19E [K02966]
  Hbor_05010: SSU ribosomal protein S24E [K02974]
  Hbor_25170: SSU ribosomal protein S27E [K02978]
  Hbor_12070: SSU ribosomal protein S28E [K02979]
  Hbor_12460: SSU ribosomal protein S2P [K02967]
  Hbor_10290: SSU ribosomal protein S3P [K02982]
  Hbor_12560: SSU ribosomal protein S4P [K02986]
  Hbor_10430: SSU ribosomal protein S5P [K02988]
  Hbor_28160: SSU ribosomal protein S7P [K02992]
  Hbor_10380: SSU ribosomal protein S8P [K02994]
  Hbor_12500: SSU ribosomal protein S9P [K02996]
  Hbor_28100: SSU ribosomal protein S10P [K02946]
  Hbor_12550: SSU ribosomal protein S11P [K02948]
  Hbor_28170: SSU ribosomal protein S12P [K02950]
  Hbor_12570: SSU ribosomal protein S13P [K02952]
  Hbor_10370: SSU ribosomal protein S14P [K02954]
  Hbor_20930: SSU ribosomal protein S15P [K02956]
  Hbor_10320: SSU ribosomal protein S17P [K02961]
  Hbor_10270: SSU ribosomal protein S19P [K02965]
  Hbor_10240: LSU ribosomal protein L4P [K02930]
  Hbor_12060: LSU ribosomal protein L7AE [K02936]
  Hbor_27050: LSU ribosomal protein L10AE [K02866]
  Hbor_26510: LSU ribosomal protein L15E [K02877]
  Hbor_12520: LSU ribosomal protein L18AE [K02883]
  Hbor_01050: LSU ribosomal protein LX [K02944]
  Hbor_10410: LSU ribosomal protein L19E [K02885]
  Hbor_12170: LSU ribosomal protein L21E [K02889]
  Hbor_12080: ribosomal protein L24E [K02896]
  Hbor_01070: LSU ribosomal protein L31E [K02910]
  Hbor_10400: LSU ribosomal protein L32E [K02912]
  Hbor_11890: LSU ribosomal protein L37E [K02922]
  Hbor_25550: LSU ribosomal protein L37AE [K02921]
  Hbor_01080: LSU ribosomal protein L39E [K02924]
  Hbor_27550: LSU ribosomal protein L40E [K02927]
  Hbor_25160: LSU ribosomal protein L44E [K02929]
  Hbor_12250: LSU ribosomal protein L1P [K02863]
  Hbor_10260: LSU ribosomal protein L2P [K02886]
  Hbor_10230: LSU ribosomal protein L3P [K02906]
  Hbor_10360: LSU ribosomal protein L5P [K02931]
  Hbor_10390: LSU ribosomal protein L6P [K02933]
  Hbor_12240: LSU ribosomal protein L10P [K02864]
  Hbor_12260: LSU ribosomal protein L11P [K02867]
  Hbor_12230: LSU ribosomal protein L12AE [K02869]
  Hbor_12510: LSU ribosomal protein L13P [K02871]
  Hbor_10330: LSU ribosomal protein L14P [K02874]
  Hbor_10450: LSU ribosomal protein L15P [K02876]
  Hbor_10420: LSU ribosomal protein L18P [K02881]
  Hbor_10280: LSU ribosomal protein L22P [K02890]
  Hbor_10250: LSU ribosomal protein L23P [K02892]
  Hbor_10340: LSU ribosomal protein L24P [K02895]
  Hbor_10300: LSU ribosomal protein L29P [K02904]
  Hbor_10440: LSU ribosomal protein L30P [K02907]

Name of this pathway: Ribosome - Halogeometricum borinquense
KEGG pathway hbo03010
Class: Genetic Information Processing > Translation
